Phospholipid metabolism in Phalacrocorax carbo

Class: Lipid metabolism. Proteins placed by automatic annotation (unreviewed entries).

Member: phosphatidate phosphatase (EC 3.1.3.4); diacylglycerol diphosphate phosphatase (EC 3.6.1.75). Genes: N336_12444 (A0A093R101)
  a 1,2-diacyl-sn-glycero-3-phosphate + H2O = a 1,2-diacyl-sn-glycerol + phosphate [RHEA:27429]
  a 1,2-diacyl-sn-glycerol 3-diphosphate + H2O = a 1,2-diacyl-sn-glycero-3-phosphate + phosphate + H(+) [RHEA:27449]
  1-(9Z-octadecenoyl)-sn-glycero-3-phosphate + H2O = 1-(9Z-octadecenoyl)-sn-glycerol + phosphate [RHEA:39835]
  1,2-dioctanoyl-sn-glycero-3-phosphate + H2O = 1,2-dioctanoyl-sn-glycerol + phosphate [RHEA:42860]
  1,2-dioctanoyl-sn-glycero-3-diphosphate + H2O = 1,2-dioctanoyl-sn-glycero-3-phosphate + phosphate + H(+) [RHEA:42856]
Member: phosphatidate phosphatase (EC 3.1.3.4); diacylglycerol diphosphate phosphatase (EC 3.6.1.75); 2-lysophosphatidate phosphatase (EC 3.1.3.106). Genes: N336_08442 (A0A093R8W9)
  a 1,2-diacyl-sn-glycero-3-phosphate + H2O = a 1,2-diacyl-sn-glycerol + phosphate [RHEA:27429]
  (9Z)-octadecenoyl-sn-glycero-3-phosphate + H2O = (9Z-octadecenoyl)-glycerol + phosphate [RHEA:50884]
  1,2-di-(9Z-octadecenoyl)-sn-glycero-3-phosphate + H2O = 1,2-di-(9Z-octadecenoyl)-sn-glycerol + phosphate [RHEA:43244]
  a monoacyl-sn-glycero-3-phosphate + H2O = a monoacylglycerol + phosphate [RHEA:46736]
  1,2-dihexadecanoyl-sn-glycero-3-phosphate + H2O = 1,2-dihexadecanoyl-sn-glycerol + phosphate [RHEA:43236]
  N-(9Z-octadecenoyl)-ethanolamine phosphate + H2O = N-(9Z-octadecenoyl) ethanolamine + phosphate [RHEA:62160]
  N-(octanoyl)-sphing-4-enine-1-phosphate + H2O = N-octanoylsphing-4-enine + phosphate [RHEA:62040]
  sphing-4-enine 1-phosphate + H2O = sphing-4-enine + phosphate [RHEA:27518]
  an N-acylsphing-4-enine 1-phosphate + H2O = an N-acylsphing-4-enine + phosphate [RHEA:33743]
  a 1,2-diacyl-sn-glycerol 3-diphosphate + H2O = a 1,2-diacyl-sn-glycero-3-phosphate + phosphate + H(+) [RHEA:27449]
  1-(9Z-octadecenoyl)-sn-glycero-3-phosphate + H2O = 1-(9Z-octadecenoyl)-sn-glycerol + phosphate [RHEA:39835]
  a 1-acyl-sn-glycero-3-phosphate + H2O = a 1-acyl-sn-glycerol + phosphate [RHEA:33155]
  1-hexadecanoyl-2-(9Z-octadecenoyl)-sn-glycero-3-phosphate + H2O = 1-hexadecanoyl-2-(9Z-octadecenoyl)-sn-glycerol + phosphate [RHEA:41255]
Other members. Genes: N336_11609 (A0A093R1K2), N336_09166 (A0A093R3Y0)
